A KEGG organism pathway
Organism: Parasphaerochaeta coccoides (Prokaryotes > Bacteria > Spirochaetota > Parasphaerochaeta)
Genes are placed on KEGG's reference pathway by orthology. The organism may not use every step.

[Reactions]
* Cys-Gly => Glycine + L-Cysteine. Cys-Gly + H2O <=> L-Cysteine + Glycine (R00899, EC 3.4.13.-). Catalysed by dipeptidase D: Spico_1851.
* R-S-Cysteinylglycine => S-Substituted L-cysteine + Glycine. R-S-Cysteinylglycine + H2O <=> S-Substituted L-cysteine + Glycine (R04951, EC 3.4.13.-). Catalysed by dipeptidase D: Spico_1851.

Name of this pathway: Glutathione metabolism - Parasphaerochaeta coccoides
KEGG pathway scc00480
Class: Metabolism > Metabolism of other amino acids
